# Fluorobenzoate degradation - Aurantiacibacter atlanticus
KEGG pathway ery00364
Organism: Aurantiacibacter atlanticus (Prokaryotes > Bacteria > Alphaproteobacteria > Aurantiacibacter)
Projected from a reference pathway through KEGG orthologs, so not all of it need apply to this organism.
Class: Metabolism > Xenobiotics biodegradation and metabolism

## Reactions
- 2-Fluorobenzoate => 2-Fluorocyclohexadiene-cis,cis-1,2-diol-1-carboxylate. 2-Fluorobenzoate + NADH + H+ + Oxygen <=> 2-Fluorocyclohexadiene-cis,cis-1,2-diol-1-carboxylate + NAD+ (R08100, EC 1.14.12.10). Catalysed by benzoate/toluate 1,2-dioxygenase subunit alpha: CP97_14170.
- 2-Fluorobenzoate => 6-Fluorocyclohexadiene-cis,cis-1,2-diol-1-carboxylate. 2-Fluorobenzoate + NADH + H+ + Oxygen <=> 6-Fluorocyclohexadiene-cis,cis-1,2-diol-1-carboxylate + NAD+ (R08101, EC 1.14.12.10). Catalysed by benzoate/toluate 1,2-dioxygenase subunit alpha: CP97_14170.
- 5-Fluoromuconolactone => 2-Maleylacetate. 5-Fluoromuconolactone + H2O <=> 2-Maleylacetate + Hydrofluoric acid (R08120, EC 3.1.1.45). Catalysed by carboxymethylenebutenolidase: CP97_02135, CP97_00760.
- 4-Fluoromuconolactone => 2-Maleylacetate. 4-Fluoromuconolactone + H2O <=> 2-Maleylacetate + Hydrofluoric acid (R08121, EC 3.1.1.45). Catalysed by carboxymethylenebutenolidase: CP97_02135, CP97_00760.
- 3-Fluorobenzoate => 3-Fluorocyclohexadiene-cis,cis-1,2-diol-1-carboxylate. 3-Fluorobenzoate + NADH + Oxygen + H+ <=> 3-Fluorocyclohexadiene-cis,cis-1,2-diol-1-carboxylate + NAD+ (R08108, EC 1.14.12.10). Catalysed by benzoate/toluate 1,2-dioxygenase subunit alpha: CP97_14170.
- 3-Fluorocyclohexadiene-cis,cis-1,2-diol-1-carboxylate => 3-Fluorocatechol. 3-Fluorocyclohexadiene-cis,cis-1,2-diol-1-carboxylate + NAD+ <=> 3-Fluorocatechol + NADH + CO2 + H+ (R08111, EC 1.3.1.25). Catalysed by dihydroxycyclohexadiene carboxylate dehydrogenase: CP97_14260.
- 3-Fluorobenzoate => 5-Fluorocyclohexadiene-cis,cis-1,2-diol-1-carboxylate. 3-Fluorobenzoate + NADH + H+ + Oxygen <=> 5-Fluorocyclohexadiene-cis,cis-1,2-diol-1-carboxylate + NAD+ (R08109, EC 1.14.12.10). Catalysed by benzoate/toluate 1,2-dioxygenase subunit alpha: CP97_14170.
- 5-Fluorocyclohexadiene-cis,cis-1,2-diol-1-carboxylate => 4-Fluorocatechol. 5-Fluorocyclohexadiene-cis,cis-1,2-diol-1-carboxylate + NAD+ <=> 4-Fluorocatechol + NADH + CO2 + H+ (R08112, EC 1.3.1.25). Catalysed by dihydroxycyclohexadiene carboxylate dehydrogenase: CP97_14260.
- 4-Fluorobenzoate => 4-Fluorocyclohexadiene-cis,cis-1,2-diol-1-carboxylate. 4-Fluorobenzoate + NADH + H+ + Oxygen <=> 4-Fluorocyclohexadiene-cis,cis-1,2-diol-1-carboxylate + NAD+ (R08110, EC 1.14.12.10). Catalysed by benzoate/toluate 1,2-dioxygenase subunit alpha: CP97_14170.
- 4-Fluorocyclohexadiene-cis,cis-1,2-diol-1-carboxylate => 4-Fluorocatechol. 4-Fluorocyclohexadiene-cis,cis-1,2-diol-1-carboxylate + NAD+ <=> 4-Fluorocatechol + NADH + CO2 + H+ (R08113, EC 1.3.1.25). Catalysed by dihydroxycyclohexadiene carboxylate dehydrogenase: CP97_14260.
